Purine metabolism - Vespa crabro (European hornet)
KEGG pathway vcrb00230
Organism: Vespa crabro (European hornet) (Eukaryotes > Animals > Insects > Hymenoptera)
The steps and any description are KEGG's general ones. This genome's genes are matched to them by orthology.
Class: Metabolism > Nucleotide metabolism

De novo purine biosynthesis, PRPP + glutamine => IMP (module M00048, complete in this genome)
Step 1: 5-Phospho-alpha-D-ribose 1-diphosphate + L-Glutamine => 5-Phosphoribosylamine. 5-Phosphoribosylamine + Diphosphate + L-Glutamate <=> L-Glutamine + 5-Phospho-alpha-D-ribose 1-diphosphate + H2O (R01072, EC 2.4.2.14). Catalysed by amidophosphoribosyltransferase: 124429671.
Step 2: 5-Phosphoribosylamine => 5'-Phosphoribosylglycinamide. ATP + 5-Phosphoribosylamine + Glycine <=> ADP + Orthophosphate + 5'-Phosphoribosylglycinamide (R04144, EC 6.3.4.13). Catalysed by phosphoribosylamine--glycine ligase / phosphoribosylglycinamide formyltransferase / phosphoribosylformylglycinamidine cyclo-ligase: Gart (124422488).
Step 3: 5'-Phosphoribosylglycinamide => 5'-Phosphoribosyl-N-formylglycinamide. 10-Formyltetrahydrofolate + 5'-Phosphoribosylglycinamide <=> Tetrahydrofolate + 5'-Phosphoribosyl-N-formylglycinamide (R04325, EC 2.1.2.2). Catalysed by phosphoribosylamine--glycine ligase / phosphoribosylglycinamide formyltransferase / phosphoribosylformylglycinamidine cyclo-ligase: Gart.
Step 4: 5'-Phosphoribosyl-N-formylglycinamide => 2-(Formamido)-N1-(5'-phosphoribosyl)acetamidine. ATP + 5'-Phosphoribosyl-N-formylglycinamide + L-Glutamine + H2O <=> ADP + Orthophosphate + 2-(Formamido)-N1-(5'-phosphoribosyl)acetamidine + L-Glutamate (R04463, EC 6.3.5.3). Catalysed by phosphoribosylformylglycinamidine synthase: Pfas (124428862).
Step 5: 2-(Formamido)-N1-(5'-phosphoribosyl)acetamidine => Aminoimidazole ribotide. ATP + 2-(Formamido)-N1-(5'-phosphoribosyl)acetamidine <=> ADP + Orthophosphate + Aminoimidazole ribotide (R04208, EC 6.3.3.1). Catalysed by phosphoribosylamine--glycine ligase / phosphoribosylglycinamide formyltransferase / phosphoribosylformylglycinamidine cyclo-ligase: Gart.
Step 6: Aminoimidazole ribotide => 5-Carboxyamino-1-(5-phospho-D-ribosyl)imidazole. Reaction R07404. No gene is listed for this step.
Step 7: 5-Carboxyamino-1-(5-phospho-D-ribosyl)imidazole <=> 1-(5-Phospho-D-ribosyl)-5-amino-4-imidazolecarboxylate. Reaction R07405. No gene is listed for this step.
* Alternative to steps 6-7: Aminoimidazole ribotide <=> 1-(5-Phospho-D-ribosyl)-5-amino-4-imidazolecarboxylate. 1-(5-Phospho-D-ribosyl)-5-amino-4-imidazolecarboxylate <=> Aminoimidazole ribotide + CO2 (R04209, EC 4.1.1.21). Catalysed by phosphoribosylaminoimidazole carboxylase / phosphoribosylaminoimidazole-succinocarboxamide synthase: Paics (124429674).
Step 8: 1-(5-Phospho-D-ribosyl)-5-amino-4-imidazolecarboxylate <=> 1-(5'-Phosphoribosyl)-5-amino-4-(N-succinocarboxamide)-imidazole. ATP + 1-(5-Phospho-D-ribosyl)-5-amino-4-imidazolecarboxylate + L-Aspartate <=> ADP + Orthophosphate + 1-(5'-Phosphoribosyl)-5-amino-4-(N-succinocarboxamide)-imidazole (R04591, EC 6.3.2.6). Catalysed by phosphoribosylaminoimidazole carboxylase / phosphoribosylaminoimidazole-succinocarboxamide synthase: Paics.
Step 9: 1-(5'-Phosphoribosyl)-5-amino-4-(N-succinocarboxamide)-imidazole <=> 1-(5'-Phosphoribosyl)-5-amino-4-imidazolecarboxamide. 1-(5'-Phosphoribosyl)-5-amino-4-(N-succinocarboxamide)-imidazole <=> Fumarate + 1-(5'-Phosphoribosyl)-5-amino-4-imidazolecarboxamide (R04559, EC 4.3.2.2). Catalysed by adenylosuccinate lyase: Adsl (124425166).
Step 10: 1-(5'-Phosphoribosyl)-5-amino-4-imidazolecarboxamide => 1-(5'-Phosphoribosyl)-5-formamido-4-imidazolecarboxamide. 10-Formyltetrahydrofolate + 1-(5'-Phosphoribosyl)-5-amino-4-imidazolecarboxamide <=> Tetrahydrofolate + 1-(5'-Phosphoribosyl)-5-formamido-4-imidazolecarboxamide (R04560, EC 2.1.2.3). Catalysed by phosphoribosylaminoimidazolecarboxamide formyltransferase / IMP cyclohydrolase: 124426834.
Step 11: 1-(5'-Phosphoribosyl)-5-formamido-4-imidazolecarboxamide <=> IMP. IMP + H2O <=> 1-(5'-Phosphoribosyl)-5-formamido-4-imidazolecarboxamide (R01127, EC 3.5.4.10). Catalysed by phosphoribosylaminoimidazolecarboxamide formyltransferase / IMP cyclohydrolase: 124426834.

Adenine ribonucleotide degradation, AMP => Urate (module M00958, complete in this genome)
Step 1: AMP => IMP. Reaction R00181. No gene is listed for this step.
Step 2: IMP => Inosine. IMP + H2O <=> Inosine + Orthophosphate (R01126, EC 3.1.3.5). Catalysed by 5'-nucleotidase: Nt5b (124422443); 5'-nucleotidase: 124422362.
Step 3: From the substrate of step 1: AMP => Adenosine. AMP + H2O <=> Adenosine + Orthophosphate (R00183, EC 3.1.3.5). Catalysed by 5'-nucleotidase: Nt5b; 5'-nucleotidase: 124422362.
Step 4: Adenosine => Inosine. Adenosine + H2O <=> Inosine + Ammonia (R01560, EC 3.5.4.4). Catalysed by adenosine deaminase CECR1: 124421807.
Step 5: Inosine <=> Hypoxanthine. Inosine + Orthophosphate <=> Hypoxanthine + alpha-D-Ribose 1-phosphate (R01863, EC 2.4.2.1). Catalysed by purine-nucleoside phosphorylase: 124428946.
Step 6: Hypoxanthine => Xanthine. Hypoxanthine + NAD+ + H2O <=> Xanthine + NADH + H+ (R01768, EC 1.17.1.4). Catalysed by xanthine dehydrogenase/oxidase: 124424470, ry (124430598). Alternatively: Hypoxanthine + Oxygen + H2O <=> Xanthine + Hydrogen peroxide (R01769, EC 1.17.3.2). Catalysed by xanthine dehydrogenase/oxidase: 124424470, ry.
Step 7: Xanthine => Urate. Xanthine + NAD+ + H2O <=> Urate + NADH + H+ (R02103, EC 1.17.1.4). Catalysed by xanthine dehydrogenase/oxidase: 124424470, ry. Alternatively: Xanthine + H2O + Oxygen <=> Urate + Hydrogen peroxide (R02107, EC 1.17.3.2). Catalysed by xanthine dehydrogenase/oxidase: 124424470, ry.

Adenine ribonucleotide biosynthesis, IMP => ADP,ATP (module M00049, complete in this genome)
Step 1: IMP => N6-(1,2-Dicarboxyethyl)-AMP. GTP + IMP + L-Aspartate <=> GDP + Orthophosphate + N6-(1,2-Dicarboxyethyl)-AMP (R01135, EC 6.3.4.4). Catalysed by adenylosuccinate synthase: Adss (124425799).
Step 2: N6-(1,2-Dicarboxyethyl)-AMP => AMP. N6-(1,2-Dicarboxyethyl)-AMP <=> Fumarate + AMP (R01083, EC 4.3.2.2). Catalysed by adenylosuccinate lyase: Adsl.
Step 3: AMP <=> ADP. ATP + AMP <=> 2 ADP (R00127, EC 2.7.4.3). Catalysed by adenylate kinase: 124423706, Ak1 (124425161), Ak2 (124428638); adenylate kinase: Ak6 (124430565). Alternatively: Nucleoside triphosphate + AMP <=> NDP + ADP (R00333, EC 2.7.4.10). Catalysed by nucleoside-triphosphate--adenylate kinase: Ak3 (124427003).
Step 4: ADP <=> ATP. ATP + NDP <=> ADP + Nucleoside triphosphate (R00331, EC 2.7.4.6). Catalysed by nucleoside-diphosphate kinase: awd (124425836), 124426442.

Guanine ribonucleotide biosynthesis, IMP => GDP,GTP (module M00050, complete in this genome)
Step 1: IMP => Xanthosine 5'-phosphate. IMP + NAD+ + H2O <=> Xanthosine 5'-phosphate + NADH + H+ (R01130, EC 1.1.1.205). Catalysed by IMP dehydrogenase: ras (124432206).
Step 2: Xanthosine 5'-phosphate => GMP. ATP + Xanthosine 5'-phosphate + Ammonia <=> AMP + Diphosphate + GMP (R01230, EC 6.3.5.2). Catalysed by GMP synthase (glutamine-hydrolysing): bur (124422291). Alternatively: ATP + Xanthosine 5'-phosphate + L-Glutamine + H2O <=> AMP + Diphosphate + GMP + L-Glutamate (R01231, EC 6.3.5.2). Catalysed by GMP synthase (glutamine-hydrolysing): bur.
Step 3: GMP <=> GDP. ATP + GMP <=> ADP + GDP (R00332, EC 2.7.4.8). Catalysed by guanylate kinase: 124433164.
Step 4: GDP <=> GTP. ATP + GDP <=> ADP + GTP (R00330, EC 2.7.4.6). Catalysed by nucleoside-diphosphate kinase: awd, 124426442.

Guanine ribonucleotide degradation, GMP => Urate (module M00959, complete in this genome)
Step 1: GMP => Guanosine. GMP + H2O <=> Guanosine + Orthophosphate (R01227, EC 3.1.3.5). Catalysed by 5'-nucleotidase: Nt5b; 5'-nucleotidase: 124422362.
Step 2: Guanosine <=> Guanine. Guanosine + Orthophosphate <=> Guanine + alpha-D-Ribose 1-phosphate (R02147, EC 2.4.2.1). Catalysed by purine-nucleoside phosphorylase: 124428946.
Step 3: Guanine => Xanthine. Guanine + H2O <=> Xanthine + Ammonia (R01676, EC 3.5.4.3). Catalysed by guanine deaminase: DhpD (124427305).
Step 4: Xanthine => Urate. Reaction R02103 (124424470, ry), as in step 7 of module M00958. Alternatively: Reaction R02107 (124424470, ry), as in step 7 of module M00958.

Deoxyribonucleotide biosynthesis, ADP/GDP/CDP/UDP => dATP/dGTP/dCTP/dUTP (module M00053, complete in this genome)
Step 1: ADP => dADP. dADP + Thioredoxin disulfide + H2O <=> Thioredoxin + ADP (R02017, EC 1.17.4.1). Catalysed by ribonucleoside-diphosphate reductase subunit M1: RnrL (124428093), 124430269; ribonucleoside-diphosphate reductase subunit M2: RnrS (124429113).
Step 2: dADP <=> dATP. ATP + dADP <=> ADP + dATP (R01137, EC 2.7.4.6). Catalysed by nucleoside-diphosphate kinase: awd, 124426442.
Step 3: New starting compound: GDP => dGDP. dGDP + Thioredoxin disulfide + H2O <=> GDP + Thioredoxin (R02019, EC 1.17.4.1). Catalysed by ribonucleoside-diphosphate reductase subunit M1: RnrL, 124430269; ribonucleoside-diphosphate reductase subunit M2: RnrS.
Step 4: dGDP <=> dGTP. ATP + dGDP <=> ADP + dGTP (R01857, EC 2.7.4.6). Catalysed by nucleoside-diphosphate kinase: awd, 124426442.
Step 5: New starting compound: CDP => dCDP. dCDP + Thioredoxin disulfide + H2O <=> Thioredoxin + CDP (R02024, EC 1.17.4.1). Catalysed by ribonucleoside-diphosphate reductase subunit M1: RnrL, 124430269; ribonucleoside-diphosphate reductase subunit M2: RnrS.
Step 6: dCDP => dCTP. ATP + dCDP <=> ADP + dCTP (R02326, EC 2.7.4.6). Catalysed by nucleoside-diphosphate kinase: awd, 124426442.
Step 7: New starting compound: UDP => dUDP. dUDP + Thioredoxin disulfide + H2O <=> Thioredoxin + UDP (R02018, EC 1.17.4.1). Catalysed by ribonucleoside-diphosphate reductase subunit M1: RnrL, 124430269; ribonucleoside-diphosphate reductase subunit M2: RnrS.
Step 8: dUDP => dUTP. ATP + dUDP <=> ADP + dUTP (R02331, EC 2.7.4.6). Catalysed by nucleoside-diphosphate kinase: awd, 124426442.

Further reactions
* D-Ribose 5-phosphate => 5-Phospho-alpha-D-ribose 1-diphosphate. ATP + D-Ribose 5-phosphate <=> AMP + 5-Phospho-alpha-D-ribose 1-diphosphate (R01049, EC 2.7.6.1). Catalysed by ribose-phosphate pyrophosphokinase: Prps (124430765).
* 1-(5'-Phosphoribosyl)-5-amino-4-imidazolecarboxamide <=> 5-Amino-4-imidazolecarboxyamide. 1-(5'-Phosphoribosyl)-5-amino-4-imidazolecarboxamide + Diphosphate <=> 5-Amino-4-imidazolecarboxyamide + 5-Phospho-alpha-D-ribose 1-diphosphate (R04378, EC 2.4.2.7). Catalysed by adenine phosphoribosyltransferase: Aprt (124433083).
* Adenine <=> Deoxyadenosine. Deoxyadenosine + Orthophosphate <=> Adenine + 2-Deoxy-D-ribose 1-phosphate (R02557, EC 2.4.2.1). Catalysed by purine-nucleoside phosphorylase: 124428946.
* Deoxyadenosine => dAMP. ATP + Deoxyadenosine <=> ADP + dAMP (R02089, EC 2.7.1.145). Catalysed by deoxynucleoside kinase: dnk (124424167).
* dAMP <=> dADP. ATP + dAMP <=> ADP + dADP (R01547, EC 2.7.4.3). Catalysed by adenylate kinase: 124423706, Ak1, Ak2; adenylate kinase: Ak6.
* dAMP <=> Deoxyadenosine. dAMP + H2O <=> Deoxyadenosine + Orthophosphate (R02088, EC 3.1.3.5, 3.1.3.89). Catalysed by 5'-nucleotidase: Nt5b; 5'-deoxynucleotidase: 124424806; 5'-nucleotidase: 124422362.
* Deoxyadenosine => Deoxyinosine. Deoxyadenosine + H2O <=> Deoxyinosine + Ammonia (R02556, EC 3.5.4.4). Catalysed by adenosine deaminase CECR1: 124421807.
* Deoxyinosine <=> Hypoxanthine. Deoxyinosine + Orthophosphate <=> Hypoxanthine + 2-Deoxy-D-ribose 1-phosphate (R02748, EC 2.4.2.1). Catalysed by purine-nucleoside phosphorylase: 124428946.
* Adenine => 8-Hydroxyadenine. Adenine + NAD+ + H2O <=> 8-Hydroxyadenine + NADH + H+ (R12987, EC 1.17.1.4). Catalysed by xanthine dehydrogenase/oxidase: 124424470, ry.
* 8-Hydroxyadenine => 2,8-Dihydroxyadenine. 8-Hydroxyadenine + NAD+ + H2O <=> 2,8-Dihydroxyadenine + NADH + H+ (R12988, EC 1.17.1.4). Catalysed by xanthine dehydrogenase/oxidase: 124424470, ry.
* 8-Hydroxyadenine => 2,8-Dihydroxyadenine. 8-Hydroxyadenine + H2O + Oxygen <=> 2,8-Dihydroxyadenine + Hydrogen peroxide (R12990, EC 1.17.3.2). Catalysed by xanthine dehydrogenase/oxidase: 124424470, ry.
* Adenine => 8-Hydroxyadenine. Adenine + H2O + Oxygen <=> 8-Hydroxyadenine + Hydrogen peroxide (R12989, EC 1.17.3.2). Catalysed by xanthine dehydrogenase/oxidase: 124424470, ry.
* AMP <=> Adenine. AMP + Diphosphate <=> Adenine + 5-Phospho-alpha-D-ribose 1-diphosphate (R00190, EC 2.4.2.7). Catalysed by adenine phosphoribosyltransferase: Aprt.
* Adenosine <=> AMP. ATP + Adenosine <=> ADP + AMP (R00185, EC 2.7.1.20). Catalysed by adenosine kinase: Adk2 (124427286).
* Adenosine <=> Adenine. Adenosine + Orthophosphate <=> Adenine + alpha-D-Ribose 1-phosphate (R01561, EC 2.4.2.1). Catalysed by purine-nucleoside phosphorylase: 124428946.
* Xanthosine 5'-phosphate => Xanthosine. Xanthosine 5'-phosphate + H2O <=> Xanthosine + Orthophosphate (R02719, EC 3.1.3.5). Catalysed by 5'-nucleotidase: Nt5b; 5'-nucleotidase: 124422362.
* Xanthosine <=> Xanthine. Xanthosine + Orthophosphate <=> Xanthine + alpha-D-Ribose 1-phosphate (R02297, EC 2.4.2.1). Catalysed by purine-nucleoside phosphorylase: 124428946.
* P1,P4-Bis(5'-adenosyl)tetraphosphate => ATP. P1,P4-Bis(5'-adenosyl)tetraphosphate + H2O <=> ATP + AMP (R00184, EC 3.6.1.17). Catalysed by bis(5'-nucleosidyl)-tetraphosphatase: Apf (124425336).
* ATP => ADP. ATP + H2O <=> ADP + Orthophosphate (R00086, EC 3.6.1.15). Catalysed by nucleoside-triphosphatase: 124425849.
* ATP => 3',5'-Cyclic AMP. ATP <=> 3',5'-Cyclic AMP + Diphosphate (R00089, EC 4.6.1.1). Catalysed by adenylate cyclase: ACXD (124432176); adenylate cyclase 2: Adcy2 (124431413); adenylate cyclase 3: Ac3 (124422992); adenylate cyclase 5: 124423721; adenylate cyclase 8: Adcy8 (124429199); adenylate cyclase 9: Ac13E (124432936); adenylate cyclase 10: 124425642.
* 3',5'-Cyclic AMP => AMP. 3',5'-Cyclic AMP + H2O <=> AMP (R00191, EC 3.1.4.17, 3.1.4.53). Catalysed by cAMP-specific phosphodiesterase 4: dnc (124424362); dual 3',5'-cyclic-AMP and -GMP phosphodiesterase 11: 124430381; calcium/calmodulin-dependent 3',5'-cyclic nucleotide phosphodiesterase: 124427361; cGMP-dependent 3',5'-cyclic phosphodiesterase: 124422946; high affinity cAMP-specific and IBMX-insensitive 3',5'-cyclic phosphodiesterase 8: Pde8 (124431702).
* GMP => IMP. IMP + Ammonia + NADP+ <=> GMP + NADPH + H+ (R01134, EC 1.7.1.7). Catalysed by GMP reductase: 124422580.
* GDP => GMP. GDP + H2O <=> GMP + Orthophosphate (R00328, EC 3.6.1.6). Catalysed by ectonucleoside triphosphate diphosphohydrolase 5/6: 124425895; soluble calcium-activated nucleotidase 1: 124432091.
* dGTP => dGMP. dGTP + H2O <=> dGMP + Diphosphate (R01855, EC 3.6.1.-). Catalysed by XTP/dITP diphosphohydrolase: 124422132.
* dGMP <=> Deoxyguanosine. dGMP + H2O <=> Deoxyguanosine + Orthophosphate (R01968, EC 3.1.3.5, 3.1.3.89). Catalysed by 5'-nucleotidase: Nt5b; 5'-deoxynucleotidase: 124424806; 5'-nucleotidase: 124422362.
* Deoxyguanosine <=> dGMP. ATP + Deoxyguanosine <=> ADP + dGMP (R01967, EC 2.7.1.145). Catalysed by deoxynucleoside kinase: dnk.
* dGMP <=> dGDP. ATP + dGMP <=> ADP + dGDP (R02090, EC 2.7.4.8). Catalysed by guanylate kinase: 124433164.
* N6-Succino-2-amino-2'-deoxyadenylate => dZMP. N6-Succino-2-amino-2'-deoxyadenylate <=> dZMP + Fumarate (R12851, EC 4.3.2.2). Catalysed by adenylosuccinate lyase: Adsl.
* dZMP => dZDP. dZMP + ATP <=> dZDP + ADP (R12852, EC 2.7.4.8). Catalysed by guanylate kinase: 124433164.
* dZDP => dZTP. dZDP + ATP <=> dZTP + ADP (R12853, EC 2.7.4.6). Catalysed by nucleoside-diphosphate kinase: awd, 124426442.
* Deoxyguanosine <=> Guanine. Deoxyguanosine + Orthophosphate <=> Guanine + 2-Deoxy-D-ribose 1-phosphate (R01969, EC 2.4.2.1). Catalysed by purine-nucleoside phosphorylase: 124428946.
* Guanosine 3'-diphosphate 5'-triphosphate <=> Guanosine 3',5'-bis(diphosphate). Guanosine 3'-diphosphate 5'-triphosphate + H2O <=> Guanosine 3',5'-bis(diphosphate) + Orthophosphate (R03409, EC 3.6.1.11). Catalysed by exopolyphosphatase: pn (124427067).
* GTP => 3',5'-Cyclic GMP. GTP <=> 3',5'-Cyclic GMP + Diphosphate (R00434, EC 4.6.1.1, 4.6.1.2). Catalysed by adenylate cyclase: ACXD; guanylate cyclase, other: 124422025; adenylate cyclase 2: Adcy2; adenylate cyclase 3: Ac3; adenylate cyclase 5: 124423721; adenylate cyclase 8: Adcy8; adenylate cyclase 9: Ac13E; adenylate cyclase 10: 124425642; guanylate cyclase soluble subunit alpha: Gycalpha99B (124427730); guanylate cyclase soluble subunit beta: Gycbeta100B (124427733); guanylate cyclase 2F: 124424713; atrial natriuretic peptide receptor 1: 124428661.
* 3',5'-Cyclic GMP => GMP. 3',5'-Cyclic GMP + H2O <=> GMP (R01234, EC 3.1.4.17, 3.1.4.35). Catalysed by dual 3',5'-cyclic-AMP and -GMP phosphodiesterase 11: 124430381; calcium/calmodulin-dependent 3',5'-cyclic nucleotide phosphodiesterase: 124427361; retinal rod rhodopsin-sensitive cGMP 3',5'-cyclic phosphodiesterase subunit delta: PrBP (124433148); high affinity cGMP-specific 3',5'-cyclic phosphodiesterase 9: Pde9 (124432043); cGMP-specific 3',5'-cyclic phosphodiesterase, invertebrate: Pde6 (124421793); cGMP-dependent 3',5'-cyclic phosphodiesterase: 124422946.
* GTP => P1,P4-Bis(5'-guanosyl) tetraphosphate. P1,P4-Bis(5'-guanosyl) tetraphosphate + H2O <=> GTP + GMP (R01232, EC 3.6.1.17). Catalysed by bis(5'-nucleosidyl)-tetraphosphatase: Apf.
* IDP <=> ITP. ATP + IDP <=> ADP + ITP (R00722, EC 2.7.4.6). Catalysed by nucleoside-diphosphate kinase: awd, 124426442.
* ITP => IMP. ITP + H2O <=> IMP + Diphosphate (R00720, EC 3.6.1.66). Catalysed by XTP/dITP diphosphohydrolase: 124422132.
* IDP => IMP. IDP + H2O <=> IMP + Orthophosphate (R00961, EC 3.6.1.6). Catalysed by ectonucleoside triphosphate diphosphohydrolase 5/6: 124425895; soluble calcium-activated nucleotidase 1: 124432091.
* ADP-ribose => D-Ribose 5-phosphate. ADP-ribose + H2O <=> AMP + D-Ribose 5-phosphate (R01054, EC 3.6.1.13). Catalysed by ADP-ribose diphosphatase: 124424104.
* alpha-D-Ribose 1-phosphate <=> D-Ribose 5-phosphate (R01057, EC 5.4.2.2, 5.4.2.7). Catalysed by phosphoglucomutase: Pgm1 (124429234); phosphoglucomutase / phosphopentomutase: Pgm2a (124424820).
* P1,P4-Bis(5'-xanthosyl) tetraphosphate => XTP. P1,P4-Bis(5'-xanthosyl) tetraphosphate + H2O <=> XTP + Xanthosine 5'-phosphate (R02805, EC 3.6.1.17). Catalysed by bis(5'-nucleosidyl)-tetraphosphatase: Apf.
* XTP => Xanthosine 5'-phosphate. XTP + H2O <=> Xanthosine 5'-phosphate + Diphosphate (R02720, EC 3.6.1.66). Catalysed by XTP/dITP diphosphohydrolase: 124422132.
* dIDP <=> dITP. ATP + dIDP <=> ADP + dITP (R03530, EC 2.7.4.6). Catalysed by nucleoside-diphosphate kinase: awd, 124426442.
* dITP => 2'-Deoxyinosine 5'-phosphate. dITP + H2O <=> 2'-Deoxyinosine 5'-phosphate + Diphosphate (R03531, EC 3.6.1.66). Catalysed by XTP/dITP diphosphohydrolase: 124422132.
* Sulfate => Adenylyl sulfate. ATP + Sulfate <=> Diphosphate + Adenylyl sulfate (R00529, EC 2.7.7.4). Catalysed by 3'-phosphoadenosine 5'-phosphosulfate synthase: 124421871, Papss (124430364).
* Adenylyl sulfate => 3'-Phosphoadenylyl sulfate. ATP + Adenylyl sulfate <=> ADP + 3'-Phosphoadenylyl sulfate (R00509, EC 2.7.1.25). Catalysed by 3'-phosphoadenosine 5'-phosphosulfate synthase: 124421871, Papss.

Modules complete in this genome
* De novo purine biosynthesis, PRPP + glutamine => IMP (M00048)
* Adenine ribonucleotide biosynthesis, IMP => ADP,ATP (M00049)
* Guanine ribonucleotide biosynthesis, IMP => GDP,GTP (M00050)
* Deoxyribonucleotide biosynthesis, ADP/GDP/CDP/UDP => dATP/dGTP/dCTP/dUTP (M00053)
* PRPP biosynthesis, ribose-5P => PRPP (M00005)
* Guanine ribonucleotide degradation, GMP => Urate (M00959)
* Adenine ribonucleotide degradation, AMP => Urate (M00958)
